Folate transport and metabolism - Anopheles coustani
KEGG pathway acos04981
Organism: Anopheles coustani (Eukaryotes > Animals > Insects > Diptera)
Projected from a reference pathway through KEGG orthologs, so not all of it need apply to this organism.
Only part of this genome's gene assignments is listed here.
Class: Organismal Systems > Digestive system

## Genes
* Dhfr (131262700): dihydrofolate reductase [K00287; EC 1.5.1.3]
* pug (131260210): methylenetetrahydrofolate dehydrogenase (NADP+) / methenyltetrahydrofolate cyclohydrolase / formyltetrahydrofolate synthetase [K00288; EC 1.5.1.5, 3.5.4.9, 6.3.4.3]
* 131262930: homocysteine S-methyltransferase [K00547; EC 2.1.1.10]
* 131272264: thymidylate synthase [K00560; EC 2.1.1.45]
* Shmt (131269798): glycine hydroxymethyltransferase [K00600; EC 2.1.2.1]
* 131262789: folylpolyglutamate synthase [K01930; EC 6.3.2.17]
* Mthfs (131265617): 5-formyltetrahydrofolate cyclo-ligase [K01934; EC 6.3.3.2]
* MRP (131266033): multidrug resistance-associated protein 1 isoform X1 [K05665; EC 7.6.2.3]
* Cftr (131260396): ATP-binding cassette subfamily C member 4 [K05673]
